Protein ubiquitination in Kingdonia uniflora

Class: Protein modification. Proteins placed by automatic annotation (unreviewed entries).

Member: peptidylprolyl isomerase (EC 5.2.1.8). Genes: GIB67_010796 (A0A7J7L946)
  [protein]-peptidylproline (omega=180) = [protein]-peptidylproline (omega=0) [RHEA:16237]
Other members. Genes: GIB67_005759 (A0A7J7KVK8), GIB67_014298 (A0A7J7KVR0), GIB67_028554 (A0A7J7KVY9), GIB67_035263 (A0A7J7KY08), GIB67_015374 (A0A7J7KYS0), GIB67_028630 (A0A7J7KZS0), GIB67_006821 (A0A7J7L000), GIB67_001565 (A0A7J7L0K7), GIB67_001621 (A0A7J7L0X1), GIB67_042791 (A0A7J7L105), GIB67_035041 (A0A7J7L1N9), GIB67_030924 (A0A7J7L3E1), GIB67_037341 (A0A7J7L4B7), GIB67_040494 (A0A7J7L590), GIB67_040873 (A0A7J7L7Y7), GIB67_040876 (A0A7J7L861), GIB67_025658 (A0A7J7L8N5), GIB67_026272 (A0A7J7LA66), GIB67_033655 (A0A7J7LAG4), GIB67_009759 (A0A7J7LBI7), GIB67_005300 (A0A7J7LCM7), GIB67_027920 (A0A7J7LGM7), GIB67_003217 (A0A7J7LGR4), GIB67_003211 (A0A7J7LH31), GIB67_037967 (A0A7J7LHI0), GIB67_037972 (A0A7J7LHL4), GIB67_023352 (A0A7J7LI56), GIB67_015131 (A0A7J7LJ07), GIB67_041077 (A0A7J7LKB9), GIB67_041056 (A0A7J7LKD7), GIB67_041108 (A0A7J7LKH7), GIB67_041168 (A0A7J7LKN6), GIB67_039045 (A0A7J7LL29), GIB67_004174 (A0A7J7LLV0), GIB67_006089 (A0A7J7LPP6), GIB67_006090 (A0A7J7LPW6), GIB67_013474 (A0A7J7LR48), GIB67_018753 (A0A7J7LSU1), GIB67_040771 (A0A7J7LUJ7), GIB67_007520 (A0A7J7LVY7), GIB67_018499 (A0A7J7LW29), GIB67_007502 (A0A7J7LW58), GIB67_036638 (A0A7J7LWF9), GIB67_036641 (A0A7J7LWI7), GIB67_036696 (A0A7J7LWK8), GIB67_009795 (A0A7J7LXL8), GIB67_019355 (A0A7J7M1L4), GIB67_043284 (A0A7J7M284), GIB67_026118 (A0A7J7M340), GIB67_016879 (A0A7J7M388), GIB67_016897 (A0A7J7M399), GIB67_016896 (A0A7J7M3K1), GIB67_011241 (A0A7J7M459), GIB67_017420 (A0A7J7M482), GIB67_017527 (A0A7J7M4V1), GIB67_010934 (A0A7J7M4W5), GIB67_029361 (A0A7J7M557), GIB67_023160 (A0A7J7M5R5), GIB67_023946 (A0A7J7M6E3), GIB67_022237 (A0A7J7M6X0), GIB67_020792 (A0A7J7M751), GIB67_020861 (A0A7J7M7Q3), GIB67_000076 (A0A7J7M801), GIB67_016507 (A0A7J7M822), GIB67_002387 (A0A7J7M8C0), GIB67_016272 (A0A7J7M9K2), GIB67_002028 (A0A7J7MA33), GIB67_004655 (A0A7J7MD58), GIB67_034834 (A0A7J7ME79), GIB67_027437 (A0A7J7MFK4), GIB67_000914 (A0A7J7MFM9), GIB67_001036 (A0A7J7MFW6), GIB67_032391 (A0A7J7MIN8), GIB67_018323 (A0A7J7MJ20), GIB67_033863 (A0A7J7MJ78), GIB67_019842 (A0A7J7MKA7), GIB67_019947 (A0A7J7MKM3), GIB67_017885 (A0A7J7ML84), GIB67_007434 (A0A7J7MLS9), GIB67_039162 (A0A7J7MLT8), GIB67_035366 (A0A7J7MM68), GIB67_009071 (A0A7J7MND1), GIB67_033261 (A0A7J7MPV4), GIB67_041607 (A0A7J7MQI4), GIB67_037197 (A0A7J7MRY8), GIB67_037248 (A0A7J7MRZ2), GIB67_037193 (A0A7J7MS72), GIB67_037329 (A0A7J7MS96), GIB67_038858 (A0A7J7MSA3), GIB67_037327 (A0A7J7MSC6), GIB67_038264 (A0A7J7MSD3), GIB67_037330 (A0A7J7MSF1), GIB67_037313 (A0A7J7MSJ5), GIB67_040075 (A0A7J7MUF3), GIB67_040139 (A0A7J7MUP6), GIB67_042031 (A0A7J7MVZ6), GIB67_032700 (A0A7J7MW19), GIB67_030047 (A0A7J7MXW1), GIB67_032919 (A0A7J7MY42), GIB67_032898 (A0A7J7MYQ4), GIB67_018871 (A0A7J7MYT4), GIB67_019020 (A0A7J7MZ92), GIB67_019019 (A0A7J7MZQ2), GIB67_019021 (A0A7J7MZS8), GIB67_019017 (A0A7J7MZY4), GIB67_019593 (A0A7J7N0J3), GIB67_019602 (A0A7J7N0Y5), GIB67_035971 (A0A7J7N169), GIB67_009308 (A0A7J7N2K7), GIB67_002746 (A0A7J7N4A7), GIB67_002745 (A0A7J7N4K2), GIB67_026319 (A0A7J7N5J9), GIB67_021125 (A0A7J7N773), GIB67_029253 (A0A7J7N8P4), GIB67_022148 (A0A7J7N907), GIB67_022147 (A0A7J7N984), GIB67_028743 (A0A7J7N9V7), GIB67_028737 (A0A7J7NAC1), GIB67_025270 (A0A7J7NBL5), GIB67_017070 (A0A7J7NCJ0), GIB67_017073 (A0A7J7NCY8), GIB67_015859 (A0A7J7NEC8), GIB67_006460 (A0A7J7NEZ5), GIB67_023901 (A0A7J7NG33), GIB67_023810 (A0A7J7NGG7), GIB67_008702 (A0A7J7NGX1), GIB67_031036 (A0A7J7NH03), GIB67_005419 (A0A7J7NHC7), GIB67_005508 (A0A7J7NHI2), GIB67_005405 (A0A7J7NHJ5), GIB67_005436 (A0A7J7NHT5), GIB67_005701 (A0A7J7NI09), GIB67_005702 (A0A7J7NI24), GIB67_005703 (A0A7J7NI42), GIB67_005704 (A0A7J7NIV0), GIB67_029791 (A0A7J7NJ79), GIB67_043109 (A0A7J7NK16), GIB67_027625 (A0A7J7NKX2), GIB67_020118 (A0A7J7NLB1), GIB67_020115 (A0A7J7NLK2), GIB67_027626 (A0A7J7NLM4), GIB67_020119 (A0A7J7NLW6), GIB67_011429 (A0A7J7NM33), GIB67_011493 (A0A7J7NMD8), GIB67_005174 (A0A7J7NNN8), GIB67_038495 (A0A7J7NPZ7), GIB67_013720 (A0A7J7NQG3), GIB67_016538 (A0A7J7NR20), GIB67_004135 (A0A7J7NRL6), GIB67_034279 (A0A7J7NRP8), GIB67_014305 (A0A7J7NT43), GIB67_029367 (A0A7J7NTJ8), GIB67_031965 (A0A7J7NTM7), GIB67_020168 (A0A7J7NTT0), GIB67_031908 (A0A7J7NTX7), GIB67_031968 (A0A7J7NU33), GIB67_014738 (A0A7J7NUQ6), GIB67_007262 (A0A7J7NX16), GIB67_018096 (A0A7J7NX59), GIB67_007337 (A0A7J7NX82), GIB67_029407 (A0A7J7NXU2), GIB67_011799 (A0A7J7NY43), GIB67_024940 (A0A7J7NZG2), GIB67_000385 (A0A7J7P0A1), GIB67_030450 (A0A7J7P0H3), GIB67_027034 (A0A7J7P1M2), GIB67_022916 (A0A7J7P234), GIB67_020277 (A0A7J7P3S6), GIB67_020252 (A0A7J7P410), GIB67_030448 (A0A7J7P7A6), GIB67_000188 (A0A7J7PAD0), GIB67_005100 (A0A7J7PD07)
